Taurine and hypotaurine metabolism - Rufibacter sp. DG15C
KEGG pathway rud00430
Organism: Rufibacter sp. DG15C (Prokaryotes > Bacteria > Bacteroidota > Rufibacter)
Projected from a reference pathway through KEGG orthologs, so not all of it need apply to this organism.
Class: Metabolism > Metabolism of other amino acids

Reactions:
Taurine => 5-L-Glutamyl-taurine. (5-L-Glutamyl)-peptide + Taurine <=> Peptide + 5-L-Glutamyl-taurine (R01687, EC 2.3.2.2). Catalysed by gamma-glutamyltranspeptidase / glutathione hydrolase: TH61_01755, TH61_12985.
L-Alanine <=> Pyruvate. L-Alanine + NAD+ + H2O <=> Pyruvate + Ammonia + NADH + H+ (R00396, EC 1.4.1.1). Catalysed by alanine dehydrogenase: TH61_10540, TH61_16130.
